Organism: Oryza brachyantha
Source: MapMan bin assignment (PLAZA 5.0)

Genes assigned to this bin (1):
- LOC102699566 (pentatricopeptide repeat-containing protein At1g09900-like)

MapMan bin: RNA processing > organelle machinery > pre-mRNA splicing > plastidial RNA splicing > group-II intron splicing > splicing factor (WSL4)
Identifier: 16.11.4.1.1.11
Parent bin: RNA processing > organelle machinery > pre-mRNA splicing > plastidial RNA splicing > group-II intron splicing
